# Ubiquinone and other terpenoid-quinone biosynthesis - Spirosoma oryzicola
KEGG pathway soq00130
Organism: Spirosoma oryzicola (Prokaryotes > Bacteria > Bacteroidota > Spirosoma)
Genes are placed on KEGG's reference pathway by orthology. The organism may not use every step.
Class: Metabolism > Metabolism of cofactors and vitamins

Ubiquinone (UQ), also called coenzyme Q, and plastoquinone (PQ) are electron carriers in oxidative phosphorylation and photosynthesis, respectively. The quinoid nucleus of ubiquinone is derived from the shikimate pathway; 4-hydroxybenzoate is directly formed from chorismate in bacteria, while it can be formed from either chorismate or tyrosine in yeast. The following biosynthesis of terpenoid moiety involves reactions of prenylation, decarboxylation, and three hydroxylations alternating with three methylations. The order of these reactions are somewhat different between bacteria and yeast. Phylloquinone (vitamin K1), menaquinone (vitamin K2), and tocopherol (vitamin E) are fat-soluble vitamins. Phylloquinone is a compound present in all photosynthetic plants serving as a cofactor for photosystem I-mediated electron transport. Menaquinone is an obligatory component of the electron-transfer pathway in bacteria.

## Menaquinone biosynthesis, chorismate (+ polyprenyl-PP) => menaquinol (module M00116, partly present)
(1) Chorismate <=> Isochorismate (R01717, EC 5.4.4.2). Catalysed by isochorismate synthase: LQ777_05045.
(2) Isochorismate => 2-Succinyl-5-enolpyruvyl-6-hydroxy-3-cyclohexene-1-carboxylate. Isochorismate + 2-Oxoglutarate <=> 2-Succinyl-5-enolpyruvyl-6-hydroxy-3-cyclohexene-1-carboxylate + CO2 (R08165, EC 2.2.1.9). Catalysed by 2-succinyl-5-enolpyruvyl-6-hydroxy-3-cyclohexene-1-carboxylate synthase: menD (LQ777_12625).
(3) 2-Succinyl-5-enolpyruvyl-6-hydroxy-3-cyclohexene-1-carboxylate => (1R,6R)-6-Hydroxy-2-succinylcyclohexa-2,4-diene-1-carboxylate. Reaction R08166. No gene is listed for this step.
(4) (1R,6R)-6-Hydroxy-2-succinylcyclohexa-2,4-diene-1-carboxylate => 2-Succinylbenzoate. Reaction R04031. No gene is listed for this step.
(5) 2-Succinylbenzoate => 2-Succinylbenzoyl-CoA. ATP + 2-Succinylbenzoate + CoA <=> AMP + Diphosphate + 2-Succinylbenzoyl-CoA (R04030, EC 6.2.1.26). Catalysed by o-succinylbenzoate---CoA ligase: LQ777_13800.
(6) 2-Succinylbenzoyl-CoA <=> 1,4-Dihydroxy-2-naphthoyl-CoA. 2-Succinylbenzoyl-CoA <=> 1,4-Dihydroxy-2-naphthoyl-CoA + H2O (R07263, EC 4.1.3.36). Catalysed by naphthoate synthase: menB (LQ777_13815).
(7) 1,4-Dihydroxy-2-naphthoyl-CoA => 1,4-Dihydroxy-2-naphthoate. 1,4-Dihydroxy-2-naphthoyl-CoA + H2O <=> 1,4-Dihydroxy-2-naphthoate + CoA (R07262, EC 3.1.2.28). Catalysed by 1,4-dihydroxy-2-naphthoyl-CoA hydrolase: LQ777_04730.
(8) 1,4-Dihydroxy-2-naphthoate + all-trans-Polyprenyl diphosphate => Demethylmenaquinol. all-trans-Polyprenyl diphosphate + 1,4-Dihydroxy-2-naphthoate <=> Demethylmenaquinol + Diphosphate + CO2 (R10757, EC 2.5.1.74). Catalysed by 1,4-dihydroxy-2-naphthoate polyprenyltransferase: LQ777_19870.
(9) Demethylmenaquinol => Menaquinol. Demethylmenaquinol + S-Adenosyl-L-methionine <=> Menaquinol + S-Adenosyl-L-homocysteine (R09736, EC 2.1.1.163). Catalysed by demethylmenaquinone methyltransferase / 2-methoxy-6-polyprenyl-1,4-benzoquinol methylase: ubiE (LQ777_20805).

## Further reactions
  2-Methoxy-6-all-trans-polyprenyl-1,4-benzoquinol => 5-Methoxy-2-methyl-3-(all-trans-polyprenyl)benzene-1,4-diol. S-Adenosyl-L-methionine + 2-Methoxy-6-all-trans-polyprenyl-1,4-benzoquinol <=> S-Adenosyl-L-homocysteine + 5-Methoxy-2-methyl-3-(all-trans-polyprenyl)benzene-1,4-diol (R09737, EC 2.1.1.201). Catalysed by demethylmenaquinone methyltransferase / 2-methoxy-6-polyprenyl-1,4-benzoquinol methylase: ubiE.
  Phylloquinone => Phylloquinol. Phylloquinone + NADH + H+ <=> Phylloquinol + NAD+ (R03816, EC 1.6.5.2). Catalysed by NAD(P)H dehydrogenase (quinone): wrbA (LQ777_24955); NAD(P)H dehydrogenase (quinone): LQ777_07485.
  Menaquinone => Menaquinol. Menaquinone + H+ + NADH <=> Menaquinol + NAD+ (R02964, EC 1.6.5.2). Catalysed by NAD(P)H dehydrogenase (quinone): wrbA; NAD(P)H dehydrogenase (quinone): LQ777_07485.
  2-Polyprenyl-6-methoxy-1,4-benzoquinone + S-Adenosyl-L-methionine <=> 2-Polyprenyl-3-methyl-6-methoxy-1,4-benzoquinone + S-Adenosyl-L-homocysteine (R08774). Catalysed by demethylmenaquinone methyltransferase / 2-methoxy-6-polyprenyl-1,4-benzoquinol methylase: ubiE.
